# Phosphotransferase system (PTS) - Cellulomonas wangsupingiae
KEGG pathway cwn02060
Organism: Cellulomonas wangsupingiae (Prokaryotes > Bacteria > Actinomycetota > Cellulomonas)
Projected from a reference pathway through KEGG orthologs, so not all of it need apply to this organism.
Class: Environmental Information Processing > Membrane transport

The phosphoenolpyruvate (PEP)-dependent phosphotransferase system (PTS) is a major mechanism used by bacteria for uptake of carbohydrates, particularly hexoses, hexitols, and disaccharides, where the source of energy is from PEP. The PTS consists of two general components, enzyme I (EI) and histidine phosphocarrier protein (HPr), and of membrane-bound sugar specific permeases (enzymes II). Each enzyme II (EII) complex consists of one or two hydrophobic integral membrane domains (domains C and D) and two hydrophilic domains (domains A and B). EII complexes may exist as distinct proteins or as a single multidomain protein. The PTS catalyzes the uptake of carbohydrates and their conversion into their respective phosphoesters during transport. There are four successive phosphoryl transfers in the PTS. Initial autophosphorylation of EI, using PEP as a substrate, is followed by transfer of the phosphoryl group from EI to HPr. EIIA catalyzes the self-phosphoryl transfer from HPr after which the phosphoryl group is transferred to histidine or cysteine residues of EIIB. The sugar is transported through the membrane-bound EIIC and is phosphorylated by the appropriate sugar-specific EIIB.

[Interactions and regulation (reference wiring, genes placed by orthology)]
ptsP activates NP075_13440 [ptsH] by phosphorylation.
NP075_13440 [ptsH] activates NP075_06890 [crr] by phosphorylation.
NP075_06890 [crr] is linked to D-Glucose 6-phosphate (relation type not given).
NP075_06890 [crr] is linked to Maltose 6'-phosphate/D-Glucose 6-phosphate (relation type not given).
NP075_06890 [crr] is linked to Arbutin 6-phosphate/Salicin 6-phosphate/6-Phospho-beta-D-glucosyl-(1,4)-D-glucose (relation type not given).
NP075_06890 [crr] is linked to N-Acetylmuramic acid 6-phosphate (relation type not given).
NP075_06890 [crr] is linked to alpha,alpha'-Trehalose 6-phosphate (relation type not given).
NP075_13440 [ptsH] activates NP075_13445 [fruA]/NP075_13450 [fruB] by phosphorylation.
D-Glucose is linked to NP075_06890 [crr] (relation type not given).
pfkB is linked to beta-D-Fructose 1,6-bisphosphate (relation type not given).
Maltose/D-Glucose is linked to NP075_06890 [crr] (relation type not given).
Arbutin/Salicin/Cellobiose is linked to NP075_06890 [crr] (relation type not given).
alpha,alpha-Trehalose is linked to NP075_06890 [crr] (relation type not given).
N-Acetylmuramate is linked to NP075_06890 [crr] (relation type not given).

[Genes]
ptsP (NP075_06880): phosphoenolpyruvate--protein phosphotransferase [K08483; EC 2.7.3.9]
ptsP (NP075_13435): phosphoenolpyruvate--protein phosphotransferase [K08483; EC 2.7.3.9]
NP075_13440: HPr family phosphocarrier protein [K02784]
NP075_06890: PTS glucose transporter subunit IIA [K02777; EC 2.7.1.-]
NP075_13445: fructose-specific PTS transporter subunit EIIC [K02770; EC 2.7.1.202]
NP075_13450: PTS sugar transporter subunit IIA [K02768; EC 2.7.1.202]
pfkB (NP075_13455): 1-phosphofructokinase [K00882; EC 2.7.1.56]
